# Protein translocation > nucleus > nucleocytoplasmic transport > nuclear pore complex (NPC) > inner ring > scaffold nucleoporin (NUP205)

Organism: Helianthus annuus
Source: MapMan bin assignment (PLAZA 5.0)

Genes assigned to this bin (1):
- HanXRQChr10g0315491

Identifier: 23.5.1.1.2.1
Parent bin: Protein translocation > nucleus > nucleocytoplasmic transport > nuclear pore complex (NPC) > inner ring
